A KEGG organism pathway
Organism: Amycolatopsis coloradensis (Prokaryotes > Bacteria > Actinomycetota > Amycolatopsis)
The steps and any description are KEGG's general ones. This genome's genes are matched to them by orthology.
Only part of this genome's gene assignments is listed here.

Reaction sequence 1 (genes listed for only part of it):
Step 1: GTP => Formamidopyrimidine nucleoside triphosphate. GTP + H2O <=> Formamidopyrimidine nucleoside triphosphate (R00428, EC 3.5.4.16). Catalysed by GTP cyclohydrolase IA: folE (LCL61_02740), folE (LCL61_22910).
Step 2: Formamidopyrimidine nucleoside triphosphate => 2,5-Diaminopyrimidine nucleoside triphosphate. Formamidopyrimidine nucleoside triphosphate + H2O <=> 2,5-Diaminopyrimidine nucleoside triphosphate + Formate (R05046, EC 3.5.4.16). Catalysed by GTP cyclohydrolase IA: folE.
Step 3: 2,5-Diaminopyrimidine nucleoside triphosphate <=> 2,5-Diamino-6-(5'-triphosphoryl-3',4'-trihydroxy-2'-oxopentyl)-amino-4-oxopyrimidine (R05048, EC 3.5.4.16). Catalysed by GTP cyclohydrolase IA: folE.
Step 4: 2,5-Diamino-6-(5'-triphosphoryl-3',4'-trihydroxy-2'-oxopentyl)-amino-4-oxopyrimidine => 7,8-Dihydroneopterin 3'-triphosphate. 7,8-Dihydroneopterin 3'-triphosphate + H2O <=> 2,5-Diamino-6-(5'-triphosphoryl-3',4'-trihydroxy-2'-oxopentyl)-amino-4-oxopyrimidine (R04639, EC 3.5.4.16). Catalysed by GTP cyclohydrolase IA: folE.
Step 5: 7,8-Dihydroneopterin 3'-triphosphate => Dihydroneopterin phosphate. Reaction R04638.
Step 6: Dihydroneopterin phosphate => 7,8-Dihydroneopterin. Reaction R04621.
* Alternative to steps 5-6: 7,8-Dihydroneopterin 3'-triphosphate => 7,8-Dihydroneopterin. 7,8-Dihydroneopterin 3'-triphosphate + 3 H2O <=> 7,8-Dihydroneopterin + 3 Orthophosphate (R04620, EC 3.1.3.1). Catalysed by alkaline phosphatase D: LCL61_14915.
Step 7: 7,8-Dihydroneopterin => 6-(Hydroxymethyl)-7,8-dihydropterin. 7,8-Dihydroneopterin <=> Glycolaldehyde + 6-(Hydroxymethyl)-7,8-dihydropterin (R03504, EC 4.1.2.25). Catalysed by 7,8-dihydroneopterin aldolase/epimerase/oxygenase: folB (LCL61_02750).
Step 8: 6-(Hydroxymethyl)-7,8-dihydropterin => 6-Hydroxymethyl-7,8-dihydropterin diphosphate. ATP + 6-(Hydroxymethyl)-7,8-dihydropterin <=> AMP + 6-Hydroxymethyl-7,8-dihydropterin diphosphate (R03503, EC 2.7.6.3). Catalysed by 2-amino-4-hydroxy-6-hydroxymethyldihydropteridine diphosphokinase: folK (LCL61_02755).
Step 9: From the product of step 7: 6-(Hydroxymethyl)-7,8-dihydropterin => Dihydropteroate. 6-(Hydroxymethyl)-7,8-dihydropterin + 4-Aminobenzoate <=> Dihydropteroate + H2O (R03066, EC 2.5.1.15). Catalysed by dihydropteroate synthase: folP (LCL61_02745).
Step 10: From the product of step 8: 6-Hydroxymethyl-7,8-dihydropterin diphosphate => Dihydropteroate. 6-Hydroxymethyl-7,8-dihydropterin diphosphate + 4-Aminobenzoate <=> Diphosphate + Dihydropteroate (R03067, EC 2.5.1.15). Catalysed by dihydropteroate synthase: folP.
Step 11: Dihydropteroate => Dihydrofolate. Reaction R02237.
Step 12: Dihydrofolate <=> Tetrahydrofolate. Reaction R00936 or R00939.

Further reactions:
* GTP => (8S)-3',8-Cyclo-7,8-dihydroguanosine 5'-triphosphate. GTP + S-Adenosyl-L-methionine + Reduced acceptor <=> (8S)-3',8-Cyclo-7,8-dihydroguanosine 5'-triphosphate + 5'-Deoxyadenosine + L-Methionine + Acceptor (R09394, EC 4.1.99.22). Catalysed by GTP 3',8-cyclase: moaA (LCL61_09860).
* (8S)-3',8-Cyclo-7,8-dihydroguanosine 5'-triphosphate => Precursor Z. (8S)-3',8-Cyclo-7,8-dihydroguanosine 5'-triphosphate + H2O <=> Precursor Z + Diphosphate (R11372, EC 4.6.1.17). Catalysed by cyclic pyranopterin monophosphate synthase: moaC (LCL61_09835).
* 7,8-Dihydroneopterin => 7,8-Dihydroxanthopterin. 7,8-Dihydroneopterin + Oxygen <=> 7,8-Dihydroxanthopterin + Formate + Glycolaldehyde (R11037, EC 1.13.11.81). Catalysed by 7,8-dihydroneopterin aldolase/epimerase/oxygenase: folB.
* 7,8-Dihydroneopterin <=> 7,8-Dihydromonapterin (R11073, EC 5.1.99.8). Catalysed by 7,8-dihydroneopterin aldolase/epimerase/oxygenase: folB.
* 4a-Hydroxytetrahydrobiopterin => Dihydrobiopterin. 4a-Hydroxytetrahydrobiopterin <=> Dihydrobiopterin + H2O (R04734, EC 4.2.1.96). Catalysed by 4a-hydroxytetrahydrobiopterin dehydratase: LCL61_13355.
* 4-Amino-4-deoxychorismate => 4-Aminobenzoate. 4-Amino-4-deoxychorismate <=> 4-Aminobenzoate + Pyruvate (R05553, EC 4.1.3.38). Catalysed by 4-amino-4-deoxychorismate lyase: LCL61_08170.

This pathway is Folate biosynthesis - Amycolatopsis coloradensis.
KEGG pathway acor00790
Class: Metabolism > Metabolism of cofactors and vitamins
